Alpha-ribazole biosynthesis in Flavobacterium terrigena

Class: Nucleoside biosynthesis. Proteins placed by automatic annotation (unreviewed entries).

Sub-pathway: alpha-ribazole from 5,6-dimethylbenzimidazole
Step 1 of 2: nicotinate-nucleotide--dimethylbenzimidazole phosphoribosyltransferase (EC 2.4.2.21). Genes: cobT (SAMN05660918_0709, A0A1H6R545)
  5,6-dimethylbenzimidazole + nicotinate beta-D-ribonucleotide = alpha-ribazole 5'-phosphate + nicotinate + H(+) [RHEA:11196]
